NADH dehydrogenase in Delftia acidovorans SPH-1

Genome GCF_000018665.1 (Betaproteobacteria); 14 of 15 orthologous groups present.

- NuoB, NADH:ubiquinone oxidoreductase 20 kD subunit (chain B) or related Fe-S oxidoreductase (COG0377; EC 7.1.1.2): DACI_RS26175 (WP_012206978.1, 159 aa)
- NuoD, NADH:ubiquinone oxidoreductase 49 kD subunit (chain D) (COG0649; EC 7.1.1.2): DACI_RS26165 (WP_012206976.1, 417 aa)
- NuoK, NADH:ubiquinone oxidoreductase subunit 11 or 4L (chain K) (COG0713; EC 7.1.1.2): DACI_RS26130 (WP_012206969.1, 102 aa)
- NuoA, NADH:ubiquinone oxidoreductase subunit 3 (chain A) (COG0838; EC 7.1.1.2): DACI_RS26180 (WP_012206979.1, 119 aa)
- NuoJ, NADH:ubiquinone oxidoreductase subunit 6 (chain J) (COG0839; EC 7.1.1.2): DACI_RS26135 (WP_012206970.1, 222 aa)
- NuoC, NADH:ubiquinone oxidoreductase 27 kD subunit (chain C) (COG0852; EC 7.1.1.2): DACI_RS26170 (WP_043783660.1, 202 aa)
- NuoH, NADH:ubiquinone oxidoreductase subunit 1 (chain H) (COG1005; EC 7.1.1.2): DACI_RS26145 (WP_012206972.1, 358 aa)
- NuoN, NADH:ubiquinone oxidoreductase subunit 2 (chain N) (COG1007; EC 7.1.1.2): DACI_RS26115 (WP_012206966.1, 497 aa)
- NuoM, NADH:ubiquinone oxidoreductase subunit 4 (chain M) (COG1008; EC 7.1.1.2): DACI_RS26120 (WP_012206967.1, 491 aa)
- NuoL, Membrane H+-translocase/NADH:ubiquinone oxidoreductase subunit 5 (chain L)/Multisubunit Na+/H+ antiporter, MnhA subunit (COG1009; EC 7.1.1.2): DACI_RS23830 (WP_012206528.1, 992 aa), DACI_RS26125 (WP_012206968.1, 679 aa)
- NuoG, NADH dehydrogenase/NADH:ubiquinone oxidoreductase 75 kD subunit (chain G) (COG1034; EC 7.1.1.2): DACI_RS26150 (WP_012206973.1, 707 aa)
- NuoI, Formate hydrogenlyase subunit 6/NADH:ubiquinone oxidoreductase 23 kD subunit (chain I) (COG1143; EC 7.1.1.2): DACI_RS26140 (WP_012206971.1, 169 aa), DACI_RS27505 (WP_012207234.1, 87 aa)
- NuoF, NADH:ubiquinone oxidoreductase, NADH-binding 51 kD subunit (chain F) (COG1894; EC 7.1.1.2): DACI_RS09260 (WP_012203785.1, 727 aa), DACI_RS26155 (WP_012206974.1, 452 aa)
- NuoE, NADH:ubiquinone oxidoreductase 24 kD subunit (chain E) (COG1905; EC 7.1.1.2): DACI_RS09260 (WP_012203785.1, 727 aa), DACI_RS26160 (WP_012206975.1, 163 aa)
Not found in this genome: NDUFA12 (COG3761)
